N-acetylmuramate degradation in Enterobacter cloacae subsp. cloacae ATCC 13047

Class: Amino-sugar metabolism. Proteins placed by automatic annotation (unreviewed entries).

Member: N-acetylmuramic acid 6-phosphate etherase (EC 4.2.1.126). Genes: murQ (ECL_03899, A0A0H3CNE4)
  N-acetyl-D-muramate 6-phosphate + H2O = N-acetyl-D-glucosamine 6-phosphate + (R)-lactate [RHEA:26410]
